D-glucarate degradation in Kribbella rubisoli

Class: Carbohydrate acid metabolism. Proteins placed by automatic annotation (unreviewed entries).

Sub-pathway: 2,5-dioxopentanoate from D-glucarate
Step 2 of 2: 5-dehydro-4-deoxyglucarate dehydratase (EC 4.2.1.41). Genes: EV645_7303 (A0A4Q7W218)
  5-dehydro-4-deoxy-D-glucarate + H(+) = 2,5-dioxopentanoate + CO2 + H2O [RHEA:24608]
